Unassigned in Lachnospiraceae nov ERR2221344
Subsystem of AGORA2 Lachnospiraceae nov ERR2221344, a genome-scale metabolic model of Lachnospiraceae nov ERR2221344, version 2.01. It holds 4 reactions and 4 genes.
Reactions are grouped by the subsystem they have in other AGORA2 strains.

1. Oxaloacetate Decarboxylase, EC 1.1.1.38, 1.1.1.40, 4.1.1.-, 4.1.1.3
   H+ + Oxaloacetate → CO2 + Pyruvate  (cytoplasm)
   Genes: ERR2221344.contigs.RAST.CDS.4889 or ERR2221344.contigs.RAST.CDS.4888

2. ATP:(R)-Glycerate 3-Phosphotransferase Ec:2.7.1.31
   ATP + D-glycerate → 3-Phospho-D-glycerate + ADP + H+  (cytoplasm)
   Genes: ERR2221344.contigs.RAST.CDS.4010

3. Isocitrate:NADP+ Oxidoreductase (Decarboxylating) Ec:1.1.1.42
   Isocitrate + NADP+ ⇌ oxalatosuccinate(3-) + H+ + NADPH  (cytoplasm)
   Genes: ERR2221344.contigs.RAST.CDS.4275

4. Oxalosuccinate:NADP+ Oxidoreductase (Decarboxylating) Ec:1.1.1.42
   oxalatosuccinate(3-) + H+ → 2-Oxoglutarate + CO2  (cytoplasm)
   Genes: ERR2221344.contigs.RAST.CDS.4275

Genes: ERR2221344.contigs.RAST.CDS.4889, ERR2221344.contigs.RAST.CDS.4888, ERR2221344.contigs.RAST.CDS.4275, ERR2221344.contigs.RAST.CDS.4010